Organism: Aethionema arabicum
Source: PlantRegMap
Method: promoter motif matches that lie in conserved elements or pass the FunTFBS conservation filter

Targets with a functional binding site (FunTFBS) (32):
AA31G00734, AA47G00042, AA53G00004, AA26G00451, AA26G00771, AA54G00130, AA30G00255, AA40G00608, AA12G00052, AA31G00307, AA54G00341, AA32G01136, AA40G00154, AA7G00086, AA123G00165, AA32G00008, AA54G00162, AA40G00054, AA44G00009, AA31G00835, AA26G00446, AA33G00138, AA99G00011, AA18G00062, AA40G00388,
AA37G00091, AA32G01137, AA30G00270, AA1042G00001, AA44G00180, AA39G00029, AA37G00092

Targets with a motif in a conserved element (114):
AA31G00679, AA46G00193, AA18G00189, AA32G01098, AA39G00214, AA26G00703, AA20G00044, AA4G00220, AA3G00141, AA26G00801, AA96G00122, AA17G00039, AA5G00187, AA50G00026, AA4G00289, AA81G00005, AA3G00023, AA8G00161, AA21G00049, AA33G00201, AA40G00019, AA53G01036, AA57G00175, AA44G00030, AA10G00414,
AA31G00254, AA85G00002, AA26G00476, AA33G00221, AA30G00198, AA57G00037, AA10G00353, AA40G00357, AA54G00416, AA31G00473, AA57G00493, AA90G00033, AA32G00592, AA299G00002, AA40G00662, AA39G00022, AA31G00729, AA9G00011, AA11G00015, AA275G00001, AA53G00325, AA53G00254, AA3G00229, AA120G00005, AA26G00298,
AA31G00440, AA18G00009, AA81G00042, AA900G00001, AA53G00622, AA136G00002, AA10G00364, AA3G00140, AA271G00004, AA26G00514, AA65G00026, AA31G00305, AA32G01209, AA18G00188, AA26G00731, AA26G00123, AA974G00001, AA13G00071, AA32G00216, AA29G00118, AA3G00009, AA39G00235, AA39G00499, AA131G00005, AA549G00002,
AA8G00361, AA53G01180, AA46G00192, AA32G00337, AA102G00063, AA21G00067, AA18G00241, AA289G00001, AA10G00426, AA61G00632, AA19G00206, AA41G00038, AA54G00199, AA2G00035, AA21G00100, AA44G00647, AA62G00013, AA5G00186, AA26G00402, AA26G00227, AA39G00419, AA19G00268, AA21G00302, AA26G00037, AA32G00084,
AA33G00352, AA685G00001, AA61G00645, AA21G00141, AA53G00660, AA53G01107, AA60G00237, AA29G00078, AA31G00764, AA44G00396, AA221G00010, AA31G00474, AA40G00496, AA60G00226

Regulon: AA57G00339 targets
